Glycerol degradation via glycerol kinase pathway in Vulpes vulpes

Class: Polyol metabolism. Proteins placed by automatic annotation (unreviewed entries).

Sub-pathway: sn-glycerol 3-phosphate from glycerol
Step 1 of 1: glycerol kinase (EC 2.7.1.30). Genes: GK2 (A0A3Q7SF23)
  glycerol + ATP = sn-glycerol 3-phosphate + ADP + H(+) [RHEA:21644]
